L-isoleucine biosynthesis in Methylocella silvestris BL2

Class: Amino-acid biosynthesis. Proteins placed by automatic annotation (unreviewed entries).

Sub-pathway: 2-oxobutanoate from L-threonine
Step 1 of 1: threonine ammonia-lyase (EC 4.3.1.19). Genes: ilvA (Msil_1820, B8ELY4)
  L-threonine = 2-oxobutanoate + NH4(+) [RHEA:22108]

Sub-pathway: 2-oxobutanoate from pyruvate
Step 1 of 3: (R)-citramalate synthase (EC 2.3.3.21). Genes: Msil_0137 (B8EMY4)
  pyruvate + acetyl-CoA + H2O = (3R)-citramalate + CoA + H(+) [RHEA:19045]

Sub-pathway: L-isoleucine from 2-oxobutanoate
Step 1 of 4: acetolactate synthase (EC 2.2.1.6). Genes: Msil_3009 (B8EKP2), Msil_3010 (B8EKP3)
  2 pyruvate + H(+) = (2S)-2-acetolactate + CO2 [RHEA:25249]
Step 4 of 4: branched-chain-amino-acid transaminase (EC 2.6.1.42). Genes: ilvE (Msil_2509, B8EM45)
  L-leucine + 2-oxoglutarate = 4-methyl-2-oxopentanoate + L-glutamate [RHEA:18321]
  L-valine + 2-oxoglutarate = 3-methyl-2-oxobutanoate + L-glutamate [RHEA:24813]
  L-isoleucine + 2-oxoglutarate = (S)-3-methyl-2-oxopentanoate + L-glutamate [RHEA:24801]
